Riboflavin biosynthesis in Streptomyces melanosporofaciens

Class: Cofactor biosynthesis. Proteins placed by automatic annotation (unreviewed entries).

Sub-pathway: 2-hydroxy-3-oxobutyl phosphate from D-ribulose 5-phosphate
Step 1 of 1: 3,4-dihydroxy-2-butanone-4-phosphate synthase (EC 4.1.99.12); GTP cyclohydrolase II (EC 3.5.4.25). Genes: ribBA (SAMN04490356_6141, A0A1H4WK42)
  D-ribulose 5-phosphate = (2S)-2-hydroxy-3-oxobutyl phosphate + formate + H(+) [RHEA:18457]
  GTP + 4 H2O = 2,5-diamino-6-hydroxy-4-(5-phosphoribosylamino)-pyrimidine + formate + 2 phosphate + 3 H(+) [RHEA:23704]

Sub-pathway: 5-amino-6-(D-ribitylamino)uracil from GTP
Step 1 of 4: GTP cyclohydrolase II (EC 3.5.4.25). Genes: ribA (SAMN04490356_1032, A0A1H4KXL7)
  GTP + 4 H2O = 2,5-diamino-6-hydroxy-4-(5-phosphoribosylamino)-pyrimidine + formate + 2 phosphate + 3 H(+) [RHEA:23704]
Step 2 of 4: diaminohydroxyphosphoribosylaminopyrimidine deaminase (EC 3.5.4.26); 5-amino-6-(5-phosphoribosylamino)uracil reductase (EC 1.1.1.193). Genes: SAMN04490356_6139 (A0A1H4WM75)
  2,5-diamino-6-hydroxy-4-(5-phosphoribosylamino)-pyrimidine + H2O + H(+) = 5-amino-6-(5-phospho-D-ribosylamino)uracil + NH4(+) [RHEA:21868]
  5-amino-6-(5-phospho-D-ribitylamino)uracil + NADP(+) = 5-amino-6-(5-phospho-D-ribosylamino)uracil + NADPH + H(+) [RHEA:17845]

Sub-pathway: riboflavin from 2-hydroxy-3-oxobutyl phosphate and 5-amino-6-(D-ribitylamino)uracil
Step 1 of 2: 6,7-dimethyl-8-ribityllumazine synthase (EC 2.5.1.78). Genes: ribH (SAMN04490356_6142, A0A1H4WKB2)
  (2S)-2-hydroxy-3-oxobutyl phosphate + 5-amino-6-(D-ribitylamino)uracil = 6,7-dimethyl-8-(1-D-ribityl)lumazine + phosphate + 2 H2O + H(+) [RHEA:26152]

Not placed at a step:
Other members. Genes: SAMN04490356_2761 (A0A1H4PGL4)
